L-proline degradation into L-glutamate in Cyclopterus lumpus

Class: Amino-acid degradation. Proteins placed by automatic annotation (unreviewed entries).

Sub-pathway: L-glutamate from L-proline
Step 2 of 2: L-glutamate gamma-semialdehyde dehydrogenase (EC 1.2.1.88). Genes: ENSCLMG00005007771.1 (A0A8C2XE07)
  L-glutamate 5-semialdehyde + NAD(+) + H2O = L-glutamate + NADH + 2 H(+) [RHEA:30235]
